One subsystem of AGORA2 Helicobacter pylori 26695 1MET, a genome-scale metabolic model of Helicobacter pylori 26695 1MET, version 2.01: 3 reactions and 2 genes.
Reactions are grouped by the subsystem they have in other AGORA2 strains.

1. Arginase, EC 3.5.3.1
   L-arginine + H2O -> Ornithine + Urea  (cytoplasm)
   Genes: Helicobacter_pylori_26695_1MET__.RAST.CDS.1465

2. L-Glutamate 5-Semialdehyde Dehydratase (Spontaneous)
   L-Glutamate 5-semialdehyde -> 1-Pyrroline-5-carboxylate + H2O + H+  (cytoplasm)

3. Spermidine Synthase, EC 2.5.1.16
   S-Adenosylmethioninamine + Putrescine -> 5-Methylthioadenosine + H+ + Spermidine  (cytoplasm)
   Genes: Helicobacter_pylori_26695_1MET__.RAST.CDS.870

Genes: Helicobacter_pylori_26695_1MET__.RAST.CDS.1465, Helicobacter_pylori_26695_1MET__.RAST.CDS.870

Subsystem: Urea cycle